MapMan bin: RNA processing > organelle machinery > RNA modification > C-to-U RNA editing > PPR-type RNA editing factor activities > RNA editing factor (AHG11)
Species: Trochodendron aralioides
Database: MapMan bin assignment (PLAZA 5.0)
Identifier: 16.11.3.3.4.19
Parent bin: RNA processing > organelle machinery > RNA modification > C-to-U RNA editing > PPR-type RNA editing factor activities

Genes assigned to this bin (2):
- TAR374G0001
- TAR623G1286
